Organism: Galdieria sulphuraria
Source: MapMan bin assignment (Mercator4 X4, Ensembl Plants 39)

Genes assigned to this bin (1):
- Gasu_54290 (prefoldin subunit 3)

MapMan bin: Cytoskeleton > actin and tubulin folding > Prefoldin co-chaperone complex > PFD3 component
Identifier: 20.3.2.3
Parent bin: Cytoskeleton > actin and tubulin folding > Prefoldin co-chaperone complex
